Organism: Rhizoctonia solani. Proteins placed by automatic annotation (unreviewed entries).

Sub-pathway: sirohydrochlorin from precorrin-2
Step 1 of 1: precorrin-2 dehydrogenase (EC 1.3.1.76). Genes: RSOLAG22IIIB_03508 (A0A0K6FQG4)
  precorrin-2 + NAD(+) = sirohydrochlorin + NADH + 2 H(+) [RHEA:15613]

Pathway: siroheme biosynthesis (porphyrin-containing compound metabolism) in Rhizoctonia solani.
